Organism: Pichia inconspicua. Proteins placed by automatic annotation (unreviewed entries).

Member: diacylglycerol O-acyltransferase (EC 2.3.1.20). Genes: CANINC_001253 (A0A4T0X409), CANINC_001252 (A0A4V4NG09)
  an acyl-CoA + a 1,2-diacyl-sn-glycerol = a triacyl-sn-glycerol + CoA [RHEA:10868]

Pathway: triacylglycerol biosynthesis (glycerolipid metabolism) in Pichia inconspicua.
